Phytohormone action > abscisic acid > transport > abscisic acid transporter (AIT)
Lupinus albus, MapMan bin assignment (PLAZA 5.0)

Identifier: 11.1.4.1
Parent bin: Phytohormone action > abscisic acid > transport

Genes assigned to this bin (8):
Lalb_Chr13g0303411, Lalb_Chr17g0340321, Lalb_Chr17g0340301, Lalb_Chr10g0097961, Lalb_Chr05g0230201, Lalb_Chr04g0256341, Lalb_Chr17g0340351, Lalb_Chr17g0340311
